Lysosome - Burkholderia orbicola
KEGG pathway bcm04142
Organism: Burkholderia orbicola (Prokaryotes > Bacteria > Betaproteobacteria > Burkholderia)
Projected from a reference pathway through KEGG orthologs, so not all of it need apply to this organism.
Class: Cellular Processes > Transport and catabolism

Genes
  Bcenmc03_2831: Beta-N-acetylhexosaminidase [K12373; EC 3.2.1.52]
  Bcenmc03_3307: Beta-mannosidase [K01192; EC 3.2.1.25]
  Bcenmc03_3975: protein of unknown function DUF323 [K13444; EC 1.8.3.7]
